Organism: Solanum lycopersicum
Source: MapMan bin assignment (PLAZA 5.0)

Genes assigned to this bin (2):
- CNX61.0 (calnexin-like protein)
- LOC101247033 (calnexin homolog 1-like)

MapMan bin: Protein homeostasis > protein quality control > ER Quality Control (ERQC) machinery > calnexin/calreticulin chaperone system > CNX-CRT cycle > lectin chaperone (CNX)
Identifier: 19.1.1.1.1.1
Parent bin: Protein homeostasis > protein quality control > ER Quality Control (ERQC) machinery > calnexin/calreticulin chaperone system > CNX-CRT cycle
